C21-steroid hormone metabolism in Neogobius melanostomus

Class: Lipid metabolism. Proteins placed by automatic annotation (unreviewed entries).

Member: cholesterol monooxygenase (side-chain-cleaving) (EC 1.14.15.6). Genes: ENSNMLG00000004594.1 (A0A8C6SKY0)
  6 reduced [adrenodoxin] + cholesterol + 3 O2 + 6 H(+) = 4-methylpentanal + pregnenolone + 6 oxidized [adrenodoxin] + 4 H2O [RHEA:35739]
